Organism: Sphingobacterium humi. Proteins placed by automatic annotation (unreviewed entries).

Sub-pathway: N(2)-acetyl-L-ornithine from L-glutamate
Step 2 of 4: acetylglutamate kinase (EC 2.7.2.8). Genes: argB (GQF63_10135, A0A6N8L1K1)
  N-acetyl-L-glutamate + ATP = N-acetyl-L-glutamyl 5-phosphate + ADP [RHEA:14629]
Step 3 of 4: N-acetyl-gamma-glutamyl-phosphate reductase (EC 1.2.1.38). Genes: argC (GQF63_10500, A0A6N8L046)
  N-acetyl-L-glutamate 5-semialdehyde + phosphate + NADP(+) = N-acetyl-L-glutamyl 5-phosphate + NADPH + H(+) [RHEA:21588]

Sub-pathway: carbamoyl phosphate from bicarbonate
Step 1 of 1: carbamoyl-phosphate synthase (glutamine-hydrolyzing) (EC 6.3.5.5). Genes: carA (GQF63_18210, A0A6N8L675)
  hydrogencarbonate + L-glutamine + 2 ATP + H2O = carbamoyl phosphate + L-glutamate + 2 ADP + phosphate + 2 H(+) [RHEA:18633]
  L-glutamine + H2O = L-glutamate + NH4(+) [RHEA:15889]

Sub-pathway: L-arginine from L-ornithine and carbamoyl phosphate
Step 3 of 3: argininosuccinate lyase (EC 4.3.2.1). Genes: argH (GQF63_14720, A0A6N8L6A4)
  2-(N(omega)-L-arginino)succinate = fumarate + L-arginine [RHEA:24020]

Not placed at a step:
Member: N-succinylornithine carbamoyltransferase (EC 2.1.3.11). Genes: argF' (GQF63_10140, A0A6N8L3M2)
  N(2)-succinyl-L-ornithine + carbamoyl phosphate = N(2)-succinyl-L-citrulline + phosphate + H(+) [RHEA:25884]
Other members. Genes: argG (GQF63_10505, A0A6N8KYD5)

Pathway: L-arginine biosynthesis (amino-acid biosynthesis) in Sphingobacterium humi.
